MapMan bin: Cellular respiration > pyruvate oxidation > mitochondrial pyruvate dehydrogenase complex > component E1 heterodimer > subunit alpha
Species: Davidia involucrata
Database: MapMan bin assignment (PLAZA 5.0)
Identifier: 2.2.1.1.1
Parent bin: Cellular respiration > pyruvate oxidation > mitochondrial pyruvate dehydrogenase complex > component E1 heterodimer

Genes assigned to this bin (1):
- Dinv24922
